A KEGG organism pathway
Organism: Mesorhizobium onobrychidis (Prokaryotes > Bacteria > Alphaproteobacteria > Mesorhizobium)
Projected from a reference pathway through KEGG orthologs, so not all of it need apply to this organism.

[Reactions]
Chloroacetaldehyde => Chloroacetic acid. Chloroacetaldehyde + NAD+ + H2O <=> Chloroacetic acid + NADH + H+ (R05286, EC 1.2.1.3). Catalysed by aldehyde dehydrogenase (NAD+): IHQ72_03005, IHQ72_21195, IHQ72_30235, IHQ72_30515.
Chloroacetic acid => Glycolate. Chloroacetic acid + H2O <=> Glycolate + Hydrochloric acid (R05287, EC 3.8.1.2). Catalysed by 2-haloacid dehalogenase: IHQ72_21115, IHQ72_21230, IHQ72_25740, IHQ72_26595.
trans-3-Chloro-2-propene-1-ol => trans-3-Chloroallyl aldehyde. trans-3-Chloro-2-propene-1-ol + NAD+ <=> trans-3-Chloroallyl aldehyde + NADH + H+ (R05233, EC 1.1.1.1). Catalysed by S-(hydroxymethyl)glutathione dehydrogenase / alcohol dehydrogenase: IHQ72_19760; alcohol dehydrogenase, propanol-preferring: IHQ72_18565.
trans-3-Chloroallyl aldehyde => trans-3-Chloroacrylic acid. trans-3-Chloroallyl aldehyde + H2O <=> trans-3-Chloroacrylic acid + 2 H+ (R05237, EC 1.2.1.3). Catalysed by aldehyde dehydrogenase (NAD+): IHQ72_03005, IHQ72_21195, IHQ72_30235, IHQ72_30515.
cis-3-Chloro-2-propene-1-ol => cis-3-Chloroallyl aldehyde. cis-3-Chloro-2-propene-1-ol + NAD+ <=> cis-3-Chloroallyl aldehyde + NADH + H+ (R05234, EC 1.1.1.1). Catalysed by S-(hydroxymethyl)glutathione dehydrogenase / alcohol dehydrogenase: IHQ72_19760; alcohol dehydrogenase, propanol-preferring: IHQ72_18565.
cis-3-Chloroallyl aldehyde => cis-3-Chloroacrylic acid. cis-3-Chloroallyl aldehyde + H2O <=> cis-3-Chloroacrylic acid + 2 H+ (R05238, EC 1.2.1.3). Catalysed by aldehyde dehydrogenase (NAD+): IHQ72_03005, IHQ72_21195, IHQ72_30235, IHQ72_30515.
Acetylene => Ethylene. Acetylene + Reduced ferredoxin + 2 H+ + ATP + H2O <=> Ethylene + Oxidized ferredoxin + ADP + Orthophosphate (R05496, EC 1.18.6.1). Catalysed by nitrogenase molybdenum-iron protein alpha chain: nifD (IHQ72_34175); nitrogenase iron protein NifH: nifH (IHQ72_34180); nitrogenase molybdenum-iron protein beta chain: nifK (IHQ72_34170).

The pathway described above: Chloroalkane and chloroalkene degradation - Mesorhizobium onobrychidis
KEGG pathway moh00625
Class: Metabolism > Xenobiotics biodegradation and metabolism
